# Histidine metabolism - Thermoanaerobacterium sp. RBIITD
KEGG pathway thed00340
Organism: Thermoanaerobacterium sp. RBIITD (Prokaryotes > Bacteria > Clostridia > Thermoanaerobacterium)
Derived from the reference map by orthology, which does not show that the pathway is active here.
Only part of this genome's gene assignments is listed here.
Class: Metabolism > Amino acid metabolism

Reactions:
* N-Formimino-L-glutamate <=> L-Glutamate. 5-Formiminotetrahydrofolate + L-Glutamate <=> Tetrahydrofolate + N-Formimino-L-glutamate (R02287, EC 2.1.2.5). Catalysed by glutamate formiminotransferase / 5-formyltetrahydrofolate cyclo-ligase: SAMN05660242_0697.
